Propanoyl-CoA degradation in Promerops cafer

Class: Metabolic intermediate metabolism. Proteins placed by automatic annotation (unreviewed entries).

Sub-pathway: succinyl-CoA from propanoyl-CoA
Step 1 of 3: propionyl-CoA carboxylase (EC 6.4.1.3). Genes: Pcca (PROCAF_R11406, A0A7K6XUA7)
  propanoyl-CoA + hydrogencarbonate + ATP = (S)-methylmalonyl-CoA + ADP + phosphate + H(+) [RHEA:23720]
  butanoyl-CoA + hydrogencarbonate + ATP = (2S)-ethylmalonyl-CoA + ADP + phosphate + H(+) [RHEA:59520]
